FMN biosynthesis in Ramlibacter humi

Class: Cofactor biosynthesis. Proteins placed by automatic annotation (unreviewed entries).

Sub-pathway: FMN from riboflavin (ATP route)
Step 1 of 1: riboflavin kinase (EC 2.7.1.26); FAD synthase (EC 2.7.7.2). Genes: EZ216_15150 (A0A4Z0BLC3)
  riboflavin + ATP = FMN + ADP + H(+) [RHEA:14357]
  FMN + ATP + H(+) = FAD + diphosphate [RHEA:17237]
